Pathway: Efferocytosis - Pseudochaenichthys georgianus (South Georgia icefish)
KEGG pathway pgeo04148
Organism: Pseudochaenichthys georgianus (South Georgia icefish) (Eukaryotes > Animals > Fishes > other Teleostei)
Derived from the reference map by orthology, which does not show that the pathway is active here.
Class: Cellular Processes > Transport and catabolism

[Interactions and regulation (reference wiring, genes placed by orthology)]
- Key: -> activation, -| inhibition, => induced expression, =| repressed expression, --- binding, -+- dissociation, ..> indirect effect, -/- lost interaction, ... state change.
- casp3a/117440899 [CASP3] -> xkr6b group (xkr6b, xkr7b, xkr6a, xkr4, 117441140 [XKR4_6_7])
- casp3a/117440899 [CASP3] -| atp8a1 group (atp8a1, atp8a2, atp11b, atp11c, atp11a, 117467021 [ATP11])
- xkr6b group --- bsg
- xkr6b group ... Phosphatidylserine
- Phosphatidylserine --- mfge8b/117443503 [MFGE8]; gas6; pros1; 117455636 [ADGRB1]; 117444282 [HAVCR1]; stab1
- gas6 --- mertka; 117457400 [AXL]
- mertka -> mapk3/mapk1 (indirect effect)
- mapk3/mapk1 => ptgs2b; atp2a1 group (atp2a1, atp2a2b, atp2a3, atp2a1l, 117451897 [ATP2A], 117455616 [ATP2A]) (indirect effect)
- ptgs2b -> Prostaglandin E2 (indirect effect)
- Prostaglandin E2 -> ptger2b group (ptger2b, ptger2a, ptger4a, ptger4b, ptger4c, 117445574 [PTGER4])
- ptger2b group -> creb1b/117457935 [CREB1] (indirect effect)
- creb1b/117457935 [CREB1] => tgfb1a
- atp2a1 group -| camk2d2 group (camk2d2, camk2b1, camk2b2, camk2g2, camk2d1, 117464452 [CAMK2]) (indirect effect)
- camk2d2 group phosphorylates mapk12b group (mapk12b, mapk14b, mapk12a, mapk14a, mapk13, mapk11, zgc:171775)
- mapk12b group phosphorylates mapkapk2a/117450142 [MAPKAPK2]
- mapkapk2a/117450142 [MAPKAPK2] ... alox5a (phosphorylation)
- 117457400 [AXL] --- elmo1
- elmo1 --- dock1
- dock1 -> rac1a/117451605 [RAC1]
- rac1a/117451605 [RAC1] -> abca1a/abca7/117463484 [ABCA1]
- pros1 --- mertka
- 117455636 [ADGRB1] --- elmo1
- 117444282 [HAVCR1] -> rac1a/117451605 [RAC1]
- stab1 --- 117449457 [GULP1]/117466695 [GULP1]
- 117449457 [GULP1]/117466695 [GULP1] -> rac1a/117451605 [RAC1]
- atp8a1 group --- cdc50c group (cdc50c, tmem30b, 117440741 [TMEM30], 117467556 [TMEM30])
- atp8a1 group ... Phosphatidylserine
- ATP --- p2ry2.1/p2ry12/117457389 [P2RY6]
- UTP --- p2ry2.1/p2ry12/117457389 [P2RY6]
- Sphingosine 1-phosphate --- s1pr1
- s1pr1 -> nfatc2a group (nfatc2a, nfatc1, nfatc3a, nfatc4, 117447397 [NFATC2], 117461586 [NFATC1])
- nfatc2a group => hif1al group (hif1al, epas1a, hif1aa, arnt)
- thbs1b/117467640 [THBS1] --- cd36
- cd36 -> map2k1/map2k2a/map2k2b (indirect effect)
- map2k1/map2k2a/map2k2b phosphorylates mapk3/mapk1
- ano6 group (ano6, ano3, ano5a, ano5b, 117439257 [ANO4]) ... Phosphatidylserine
- calr3b/117445475 [CALR]/117445664 [CALR] --- lrp1ab/117446331 [LRP1]; c1qa/117446272 [C1QB]/117446271 [C1QG]
- c1qa/117446272 [C1QB]/117446271 [C1QG] --- lrp1ab/117446331 [LRP1]; scarf1
- lrp1ab/117446331 [LRP1] --- 117449457 [GULP1]/117466695 [GULP1]
- scarf1 --- 117449457 [GULP1]/117466695 [GULP1]
- pecam1b/pecam1a --- pecam1b/pecam1a
- pecam1b/pecam1a -> ptpn6
- epor -> jak2b/117455858 [JAK2]
- jak2b/117455858 [JAK2] phosphorylates mapk3/mapk1
- mapk3/mapk1 -> cebpb
- cebpb => pparg
- pparg --- rxraa/rxrbb
- pparg => mertka; gas6; mfge8b/117443503 [MFGE8]; cd36
- itgb3a/itgb3b/itgb5 --- ptk2aa/117461154 [PTK2]
- ptk2aa/117461154 [PTK2] phosphorylates bcar1
- bcar1 --- crk/crkl/117443656 [CRK]
- crk/crkl/117443656 [CRK] -> dock1 (binding/association)
- adam10a group (adam10a, adam9a, adam9b, 117467499 [ADAM17], si:ch1073-396h14.1, 117448005 [ADAM10]) -| mertka
- megf11/megf10/117461155 [MEGF10_11] --- c1qa/117446272 [C1QB]/117446271 [C1QG]; 117449457 [GULP1]/117466695 [GULP1]
- 117461564 [SIRPA_B1_G] -> ptpn6; ptpn11b/ptpn11a; 117460229 [SIGLEC10]; pecam1b/pecam1a
- 117460229 [SIGLEC10] -> ptpn6; ptpn11b/ptpn11a
- rab5ab group (rab5ab, rab5b, rab5c, 117455002 [RAB5A], 117464962 [RAB5C]) --- tgfbrap1 group (tgfbrap1, vps8, vps11, vps18, vps33a, si:ch211-266g18.9)
- S-Adenosyl-L-methionine -> dnmt3ab/117440196 [DNMT3]
- dnmt3ab/117440196 [DNMT3] -| dusp8a group (dusp8a, dusp2, dusp4, dusp5, 117446986 [DUSP2S], 117449651 [DUSP2S]) (indirect effect)
- dusp8a group -| mapk3/mapk1
- NAD+ -> sirt1
- sirt1 -> pbx1a/117445417 [PBX1]
- pbx1a/117445417 [PBX1] => il10
- slc66a1/117456874 [PQLC2] ... L-Arginine
- vps11 group (vps11, vps18, vps33a, vps39, vps41) --- rab7a/si:dkey-13a21.4/117446650 [RAB7A]
- lipf/117441286 [LIPA] -> nr1h3; ppardb/pparg
- nr1h3 => abca1a/abca7/117463484 [ABCA1]; tgfb1a
- pla2g15 -> ppardb/pparg

[Genes]
- uqcrfs1 (117443704): ubiquinol-cytochrome c reductase iron-sulfur subunit [K00411; EC 7.1.1.8]
- 117448098: ubiquinol-cytochrome c reductase iron-sulfur subunit [K00411; EC 7.1.1.8]
- alox5a (117459737): arachidonate 5-lipoxygenase [K00461; EC 1.13.11.34]
- 117441286: lysosomal acid lipase/cholesteryl ester hydrolase [K01052; EC 3.1.1.13]
- lipf (117441288): lysosomal acid lipase/cholesteryl ester hydrolase [K01052; EC 3.1.1.13]
- 117455465: caspase-1-A-like [K01370; EC 3.4.22.36]
- caspa (117457271): caspase a isoform X1 [K01370; EC 3.4.22.36]
- arg2 (117442588): arginase-2, mitochondrial isoform X1 [K01476; EC 3.5.3.1]
- odc1 (117467810): ornithine decarboxylase [K01581; EC 4.1.1.17]
- 117440899: caspase-3-like isoform X1 [K02187; EC 3.4.22.56]
- casp3a (117448400): caspase-3a [K02187; EC 3.4.22.56]
- 117453688: pannexin-1-like isoform X1 [K03443]
- 117457496: pannexin-1-like [K03443]
- pros1 (117466369): protein S [K03908]
- c1qa (117446270): complement C1q subcomponent subunit A-like isoform X1 [K03986]
- 117446272: complement C1q subcomponent subunit B-like [K03987]
- 117446271: complement C1q subcomponent subunit C-like [K03988]
- ptger2b (117440387): prostaglandin E receptor 2b subtype EP2 [K04259]
- ptger2a (117458212): prostaglandin E receptor 2a (subtype EP2) [K04259]
- 117445574: prostaglandin E2 receptor EP4 subtype-like [K04261]
- ptger4a (117451843): prostaglandin E receptor 4 (subtype EP4) a [K04261]
- ptger4b (117456262): prostaglandin E receptor 4 (subtype EP4) b [K04261]
- ptger4c (117462574): prostaglandin E receptor 4 (subtype EP4) c [K04261]
- p2ry2.1 (117457304): P2Y purinoceptor 2 isoform X1 [K04269]
- 117457389: P2Y purinoceptor 3 [K04272]
- s1pr1 (117444225): sphingosine 1-phosphate receptor 1 [K04288]
- p2ry12 (117457306): P2Y purinoceptor 12 [K04298]
- map2k1 (117447861): dual specificity mitogen-activated protein kinase kinase 1 [K04368; EC 2.7.12.2]
- map2k2a (117445380): dual specificity mitogen-activated protein kinase kinase 2a [K04369; EC 2.7.12.2]
- map2k2b (117462440): dual specificity mitogen-activated protein kinase kinase 2b [K04369; EC 2.7.12.2]
- mapk3 (117451293): mitogen-activated protein kinase 3 [K04371; EC 2.7.11.24]
- mapk1 (117451854): mitogen-activated protein kinase 1 [K04371; EC 2.7.11.24]
- 117451605: ras-related C3 botulinum toxin substrate 1-like [K04392]
- rac1a (117464310): ras-related C3 botulinum toxin substrate 1 [K04392]
- 117444606: caspase-7-like [K04397; EC 3.4.22.60]
- casp7 (117464790): caspase-7 [K04397; EC 3.4.22.60]
- 117443656: adapter molecule crk-like [K04438]
- crk (117444311): adapter molecule crk [K04438]
- crkl (117456019): crk-like protein [K04438]
- mapk12b (117439284): mitogen-activated protein kinase 12b [K04441; EC 2.7.11.24]
- mapk14b (117446514): mitogen-activated protein kinase 14B isoform X1 [K04441; EC 2.7.11.24]
- mapk12a (117448716): LOW QUALITY PROTEIN: mitogen-activated protein kinase 12 [K04441; EC 2.7.11.24]
- mapk14a (117449171): mitogen-activated protein kinase 14A isoform X1 [K04441; EC 2.7.11.24]
- mapk13 (117449611): mitogen-activated protein kinase 13 [K04441; EC 2.7.11.24]
- zgc:171775 (117449928): STKc_p38 domain-containing protein [K04441; EC 2.7.11.24]
- mapk11 (117468320): mitogen-activated protein kinase 11 [K04441; EC 2.7.11.24]
- mapkapk2a (117446409): MAP kinase-activated protein kinase 2 [K04443; EC 2.7.11.1]
- 117450142: MAP kinase-activated protein kinase 2-like isoform X1 [K04443; EC 2.7.11.1]
- nfatc1 (117455203): nuclear factor of activated T-cells, cytoplasmic 1 [K04446]
- 117461586: nuclear factor of activated T-cells, cytoplasmic 1-like isoform X1 [K04446]
- jak2b (117452269): tyrosine-protein kinase JAK2 isoform X1 [K04447; EC 2.7.10.2]
- 117455858: tyrosine-protein kinase JAK2-like [K04447; EC 2.7.10.2]
- 117446986: dual specificity protein phosphatase [K04459; EC 3.1.3.16, 3.1.3.48]
- dusp8a (117448002): dual specificity protein phosphatase [K04459; EC 3.1.3.16, 3.1.3.48]
- 117449651: dual specificity protein phosphatase [K04459; EC 3.1.3.16, 3.1.3.48]
- dusp2 (117451876): dual specificity protein phosphatase [K04459; EC 3.1.3.16, 3.1.3.48]
- dusp4 (117456131): dual specificity protein phosphatase [K04459; EC 3.1.3.16, 3.1.3.48]
- dusp5 (117467475): dual specificity protein phosphatase [K04459; EC 3.1.3.16, 3.1.3.48]
- ppardb (117449622): peroxisome proliferator-activated receptor delta b [K04504]
- camk2d2 (117445402): calcium/calmodulin-dependent protein kinase type II delta 2 chain isoform X1 [K04515; EC 2.7.11.17]
- camk2b1 (117452276): calcium/calmodulin-dependent protein kinase (CaM kinase) II beta 1 isoform X1 [K04515; EC 2.7.11.17]
- camk2b2 (117456043): calcium/calmodulin-dependent protein kinase type II subunit beta isoform X1 [K04515; EC 2.7.11.17]
- camk2g2 (117459664): calcium/calmodulin-dependent protein kinase type II delta chain isoform X1 [K04515; EC 2.7.11.17]
- camk2d1 (117463328): calcium/calmodulin-dependent protein kinase type II delta 1 chain isoform X1 [K04515; EC 2.7.11.17]
- 117464452: calcium/calmodulin-dependent protein kinase type II subunit gamma isoform X1 [K04515; EC 2.7.11.17]
- 117446331: low-density lipoprotein receptor-related protein 1-like [K04550]
- lrp1ab (117449353): low-density lipoprotein receptor-related protein 1 isoform X1 [K04550]
- 117455636: adhesion G protein-coupled receptor B1-like [K04596]
- 117448278: sphingosine kinase 1-like [K04718; EC 2.7.1.91]
- sphk2 (117460778): sphingosine kinase 2 [K04718; EC 2.7.1.91]
- epor (117451495): erythropoietin receptor [K05079]
- 117457400: tyrosine-protein kinase receptor UFO [K05115; EC 2.7.10.1]
- mertka (117459628): tyrosine-protein kinase Mer [K05117; EC 2.7.10.1]
- il10 (117446978): interleukin 10 [K05443]
- gas6 (117466377): growth arrest-specific 6 [K05464]
- abca1a (117440016): phospholipid-transporting ATPase ABCA1-like isoform X1 [K05641]
- abca7 (117445133): phospholipid-transporting ATPase ABCA1 [K05641]
- 117463484: LOW QUALITY PROTEIN: phospholipid-transporting ATPase ABCA1-like [K05641]
- ptpn6 (117460592): tyrosine-protein phosphatase non-receptor type 6 [K05697; EC 3.1.3.48]
- ptk2aa (117455505): protein tyrosine kinase 2aa isoform X1 [K05725; EC 2.7.10.2]
- 117461154: focal adhesion kinase 1-like isoform X1 [K05725; EC 2.7.10.2]
- bcar1 (117448018): breast cancer anti-estrogen resistance protein 1 isoform X1 [K05726]
- atp2a1 (117451191): P-type Ca2+ transporter type 2A [K05853; EC 7.2.2.10]
- 117451897: P-type Ca2+ transporter type 2A [K05853; EC 7.2.2.10]
- 117455616: P-type Ca2+ transporter type 2A [K05853; EC 7.2.2.10]
- atp2a2b (117456661): P-type Ca2+ transporter type 2A [K05853; EC 7.2.2.10]
- atp2a3 (117458758): P-type Ca2+ transporter type 2A [K05853; EC 7.2.2.10]
- atp2a1l (117464677): P-type Ca2+ transporter type 2A [K05853; EC 7.2.2.10]
- 117457935: cyclic AMP-responsive element-binding protein 1-like isoform X1 [K05870]
- creb1b (117467104): cyclic AMP-responsive element-binding protein 1b [K05870]
- 117467499: disintegrin and metalloproteinase domain-containing protein 17-like isoform X1 [K06059; EC 3.4.24.86]
- pla2g15 (117448249): lysophospholipase III [K06129; EC 3.1.1.5]
- cd36 (117468316): platelet glycoprotein 4 isoform X1 [K06259]
- pecam1b (117451206): platelet endothelial cell adhesion molecule isoform X1 [K06471]
- pecam1a (117451508): platelet endothelial cell adhesion molecule isoform X1 [K06471]
- itgb3a (117450945): integrin beta-3a [K06493]
- itgb3b (117464826): integrin beta-3b [K06493]
- bsg (117445768): basigin isoform X1 [K06535]
- 117461564: tyrosine-protein phosphatase non-receptor type substrate 1-like [K06551]
- itgb5 (117466188): LOW QUALITY PROTEIN: integrin beta-5 [K06588]
- si:ch1073-396h14.1 (117445636): disintegrin and metalloproteinase domain-containing protein 10 [K06704; EC 3.4.24.81]
- 117448005: disintegrin and metalloproteinase domain-containing protein 10-like [K06704; EC 3.4.24.81]
- adam10a (117467957): disintegrin and metalloproteinase domain-containing protein 10 [K06704; EC 3.4.24.81]
- 117460229: sialic acid-binding Ig-like lectin 11 [K06749]
- adam9a (117452425): disintegrin and metalloproteinase domain-containing protein 9 [K06834; EC 3.4.24.-]
- adam9b (117465025): disintegrin and metalloproteinase domain-containing protein 9 [K06834; EC 3.4.24.-]
- ptpn11b (117449174): tyrosine-protein phosphatase non-receptor type 11 [K07293; EC 3.1.3.48]
- ptpn11a (117455921): tyrosine-protein phosphatase non-receptor type 11 [K07293; EC 3.1.3.48]
- slc2a1c (117442579): solute carrier family 2, facilitated glucose transporter member 1 [K07299]
- slc2a1b (117446311): solute carrier family 2, facilitated glucose transporter member 1 [K07299]
- 117448953: solute carrier family 2, facilitated glucose transporter member 1-like [K07299]
- 117452175: ras-related protein Rab-14-like [K07881]
- rab14l (117456026): RAB14, member RAS oncogene family, like [K07881]
- 117455002: ras-related protein Rab-5A-like [K07887]
- rab5ab (117460554): RAB5A, member RAS oncogene family, b [K07887]
- rab5b (117443578): ras-related protein Rab-5B [K07888]
- rab5c (117451151): ras-related protein Rab-5C [K07889]
- 117464962: ras-related protein Rab-5C-like [K07889]
- si:dkey-13a21.4 (117446095): ras-related protein Rab-7a [K07897; EC 3.6.5.2]
- 117446650: ras-related protein rab7-like [K07897; EC 3.6.5.2]
- rab7a (117446760): ras-related protein Rab-7a [K07897; EC 3.6.5.2]
- 117466642: ras-related protein Rab-17-like [K07909]
- 117445475: calreticulin-like [K08057]
- 117445664: calreticulin-like [K08057]
- calr3b (117462325): calreticulin-like [K08057]
- slc16a1a (117446178): monocarboxylate transporter 1a [K08179]
- 117449551: monocarboxylate transporter 1-like [K08179]
- hif1al (117457506): LOW QUALITY PROTEIN: hypoxia inducible factor 1 subunit alpha, like [K08268]
- epas1a (117464457): endothelial PAS domain-containing protein 1 isoform X1 [K08268]
- hif1aa (117467718): hypoxia inducible factor 1 subunit alpha a [K08268]
- 117441750: probable G-protein coupled receptor 132 [K08426]
- si:dkey-165a24.9 (117463612): G-protein coupled receptor 4 [K08426]
- rxraa (117455968): retinoic acid receptor RXR-alpha-A isoform X1 [K08524]
- rxrbb (117460756): retinoic acid receptor RXR-beta-B isoform X1 [K08524]
- pparg (117446794): peroxisome proliferator-activated receptor gamma [K08530]
- nr1h3 (117464281): oxysterols receptor LXR-alpha [K08536]
- 117444218: carnitine O-palmitoyltransferase 1, liver isoform-like [K08765; EC 2.3.1.21]
- cpt1b (117448139): carnitine O-palmitoyltransferase 1, muscle isoform [K08765; EC 2.3.1.21]
- cpt1ab (117448432): carnitine O-palmitoyltransferase 1, liver isoform isoform X1 [K08765; EC 2.3.1.21]
- 117464716: carnitine O-palmitoyltransferase 1, liver isoform-like isoform X1 [K08765; EC 2.3.1.21]
- arnt (117460485): aryl hydrocarbon receptor nuclear translocator-like isoform X1 [K09097]
- 117445417: pre-B-cell leukemia transcription factor 1 isoform X1 [K09355]
- pbx1a (117463009): pre-B-cell leukemia homeobox 1a isoform X1 [K09355]
- cebpb (117443426): CCAAT/enhancer-binding protein beta [K10048]
- 117447569: cholesterol 25-hydroxylase [K10223; EC 1.14.99.38]
- 117447570: cholesterol 25-hydroxylase [K10223; EC 1.14.99.38]
- ch25hl3 (117452903): cholesterol 25-hydroxylase-like protein [K10223; EC 1.14.99.38]
- ch25hl2 (117456595): cholesterol 25-hydroxylase-like protein 2 [K10223; EC 1.14.99.38]
- ch25hl1.2 (139433936): LOW QUALITY PROTEIN: cholesterol 25-hydroxylase-like protein 1, member 2 [K10223; EC 1.14.99.38]
- sirt1 (117459364): NAD-dependent protein deacetylase sirtuin-1 [K11411; EC 2.3.1.286]
- ptgs2b (117445268): prostaglandin-endoperoxide synthase 2 [K11987; EC 1.14.99.1]
- elmo1 (117454940): engulfment and cell motility protein 1 [K12366]
- sgk1 (117439763): serine/threonine-protein kinase Sgk1 isoform X1 [K13302; EC 2.7.11.1]
- si:ch211-195b13.1 (117454924): STKc_SGK domain-containing protein isoform X1 [K13302; EC 2.7.11.1]
- tgfb1a (117457172): transforming growth factor beta-1 [K13375]
- dock1 (117464556): dedicator of cytokinesis protein 1 isoform X1 [K13708]
- atp8a1 (117454359): phospholipid-transporting ATPase [K14802; EC 7.6.2.1]
- atp8a2 (117465585): phospholipid-transporting ATPase [K14802; EC 7.6.2.1]
- thbs1b (117439911): thrombospondin-1 [K16857]
- 117467640: thrombospondin-1-like isoform X1 [K16857]
- 117443503: lactadherin-like [K17253]
- mfge8b (117448406): milk fat globule EGF and factor V/VIII domain containing b isoform X1 [K17253]
- 117447397: nuclear factor of activated T-cells, cytoplasmic 2-like [K17332]
- nfatc2a (117449986): nuclear factor of activated T-cells, cytoplasmic 2 isoform X1 [K17332]
- nfatc3a (117439978): nuclear factor of activated T-cells, cytoplasmic 3 isoform X1 [K17333]
- nfatc4 (117461757): LOW QUALITY PROTEIN: nuclear factor of activated T-cells, cytoplasmic 4 [K17334]
- 117440196: DNA (cytosine-5)-methyltransferase 3A-like [K17398; EC 2.1.1.37]
- dnmt3ab (117467874): DNA (cytosine-5)-methyltransferase 3A isoform X1 [K17398; EC 2.1.1.37]
- stab1 (117446918): stabilin-1 [K19020]
- ano5a (117447754): anoctamin-5 [K19480]
- ano5b (117466931): anoctamin-5 [K19480]
- ano3 (117447751): anoctamin-3 [K19498]
- 117439257: anoctamin-4 [K19499]
- ano6 (117468444): anoctamin-6 [K19500]
- tgfbrap1 (117466469): transforming growth factor-beta receptor-associated protein 1 homolog [K20177]
- si:ch211-266g18.9 (117467704): transforming growth factor-beta receptor-associated protein 1 isoform X1 [K20177]
- vps8 (117460079): LOW QUALITY PROTEIN: vacuolar protein sorting-associated protein 8 homolog [K20178]
- vps11 (117458415): vacuolar protein sorting-associated protein 11 homolog [K20179]
- vps18 (117439904): vacuolar protein sorting-associated protein 18 homolog [K20181]
- vps33a (117452993): vacuolar protein sorting-associated protein 33A [K20182]
- vps39 (117467596): vam6/Vps39-like protein isoform X1 [K20183]
- vps41 (117465821): vacuolar protein sorting-associated protein 41 homolog [K20184]
- 117444282: hepatitis A virus cellular receptor 1 homolog isoform X1 [K20413]
- 117449457: PTB domain-containing engulfment adapter protein 1-like [K23285]
- 117466695: LOW QUALITY PROTEIN: PTB domain-containing engulfment adapter protein 1-like [K23285]
- slc66a1 (117450061): lysosomal amino acid transporter 1 homolog [K23678]
- 117456874: lysosomal amino acid transporter 1 homolog [K23678]
- megf11 (117448691): multiple epidermal growth factor-like domains protein 11 isoform X1 [K24068]
- megf10 (117456211): LOW QUALITY PROTEIN: multiple epidermal growth factor-like domains protein 10 [K24068]
- 117461155: multiple epidermal growth factor-like domains protein 11 [K24068]
- scarf1 (117457699): scavenger receptor class F member 1 isoform X1 [K24318]
- xkr6b (117439453): XK-related protein 4/6/7 [K26811]
- 117441140: XK-related protein 4/6/7 [K26811]
- xkr7b (117450118): XK-related protein 4/6/7 [K26811]
- xkr6a (117457114): XK-related protein 4/6/7 [K26811]
- xkr4 (117461847): XK-related protein 4/6/7 [K26811]
- atp11b (117445989): phospholipid-transporting ATPase [K26934; EC 7.6.2.1]
- atp11c (117454452): phospholipid-transporting ATPase [K26934; EC 7.6.2.1]
- atp11a (117460142): phospholipid-transporting ATPase [K26934; EC 7.6.2.1]
- 117467021: phospholipid-transporting ATPase [K26934; EC 7.6.2.1]
- 117440741: cell cycle control protein 50 [K26935]
- cdc50c (117466318): cell cycle control protein 50 [K26935]
- 117467556: cell cycle control protein 50 [K26935]
- tmem30b (117467648): cell cycle control protein 50 [K26935]
